Galactose metabolism in Ruegeria denitrificans

Class: Carbohydrate metabolism. Proteins placed by automatic annotation (unreviewed entries).

Member: UDP-glucose 4-epimerase (EC 5.1.3.2). Genes: galE_1 (RUE5091_03649, A0A0P1IHU3)
  UDP-alpha-D-glucose = UDP-alpha-D-galactose [RHEA:22168]
